Organism: Arabidopsis thaliana
Source: MapMan bin assignment (PLAZA 5.0)

Genes assigned to this bin (2):
- TOR1 (ARM repeat superfamily protein)
- AT1G50890 (ARM repeat superfamily protein)

MapMan bin: Cytoskeleton organisation > microtubular network > microtubule dynamics > microtubule growth pause state regulator (SPR2)
Identifier: 20.1.5.3
Parent bin: Cytoskeleton organisation > microtubular network > microtubule dynamics
